pAo_NRRL_3488 (panAsp-GEM): Vitamin B6 Metabolism
Organism: Aspergillus oryzae
10 reactions and 4 genes.

1. Pyridoxal 5-phosphate synthase (r1728), EC 4.-.-.-
   D-ribulose 5-phosphate + D-glyceraldehyde 3-phosphate => pyridoxal 5'-phosphate + phosphate  (cytoplasm)
   Genes: cluster_13209

2. Pyridoxal kinase (r1733), EC 2.7.1.35
   ATP + pyridoxine => ADP + pyridoxine 5'-phosphate  (cytoplasm)
   Genes: cluster_11510

3. Pyridoxamine phosphate oxidase (r1734), EC 1.4.3.5
   oxygen + pyridoxine 5'-phosphate => hydrogen peroxide + pyridoxal 5'-phosphate  (cytoplasm)
   Genes: cluster_15257 or cluster_648

4. Pyridoxamine phosphate oxidase (r1736), EC 1.4.3.5
   oxygen + pyridoxine => hydrogen peroxide + pyridoxal  (cytoplasm)
   Genes: cluster_648

5. Pyridoxal kinase (r1730), EC 2.7.1.35
   ATP + pyridoxal => ADP + pyridoxal 5'-phosphate  (cytoplasm)
   Genes: cluster_11510

6. Pyridoxamine phosphate oxidase (r1738), EC 1.4.3.5
   H2O + oxygen + pyridoxamine <=> hydrogen peroxide + NH3 + pyridoxal  (cytoplasm)
   Genes: cluster_648

7. Pyridoxamine phosphate oxidase (r1739), EC 1.4.3.5
   H2O + NH3 + oxygen + pyridoxal <=> hydrogen peroxide + pyridoxamine  (cytoplasm)
   Genes: cluster_15257

8. Pyridoxal kinase (r1729), EC 2.7.1.35
   ATP + pyridoxamine => ADP + pyridoxamine 5'-phosphate  (cytoplasm)
   Genes: cluster_11510

9. Pyridoxamine phosphate oxidase (r1731), EC 1.4.3.5
   H2O + oxygen + pyridoxamine 5'-phosphate => hydrogen peroxide + NH3 + pyridoxal 5'-phosphate  (cytoplasm)
   Genes: cluster_15257 or cluster_648

10. Pyridoxamine phosphate oxidase (r1737), EC 1.4.3.5
   hydrogen peroxide + pyridoxine => H2O + oxygen + pyridoxal  (cytoplasm)
   Genes: cluster_15257